# Kat5
Organism: Rattus norvegicus (translated from human by orthology)
Identifier: Q99MK2
Protein name: Histone acetyltransferase KAT5

Regulation collected from pathway and interaction resources:
Phosphorylation at Ser86 by Cdk1 [HPRD, KEA, PhosphoSite, SIGNOR; PMID 12468530, 18669648, 16103124]; Gsk3b [KEA, PhosphoSite, REACH, SIGNOR, Sparser; PMID 17570479, 21658600, 33381013]; Ccnb1 [HPRD, KEA, SIGNOR; PMID 12468530, 18669648]; Gsk3b [SIGNOR; PMID 21658600]
Phosphorylation at Ser90 by Cdk1 [HPRD, KEA, PhosphoSite, RLIMS-P, SIGNOR, Sparser, dbPTM, phosphoELM; PMID 12468530, 18669648, 17570479, 16103124, 26829474]; Ccnb1 [HPRD, KEA, SIGNOR; PMID 12468530, 18669648]; Gsk3b [KEA, PhosphoSite; PMID 17570479]